A KEGG organism pathway
Organism: Exiguobacterium marinum (Prokaryotes > Bacteria > Bacilli > Exiguobacterium)
Derived from the reference map by orthology, which does not show that the pathway is active here.

Genes:
  PTI97_05975: D-alanine--D-alanine ligase [K01921; EC 6.3.2.4]
  alr (PTI97_01285): alanine racemase [K01775; EC 5.1.1.1]
  alr (PTI97_02325): alanine racemase [K01775; EC 5.1.1.1]
  PTI97_05245: UDP-N-acetylmuramoyl-tripeptide--D-alanyl-D-alanine ligase [K01929; EC 6.3.2.10]
  mraY (PTI97_05250): phospho-N-acetylmuramoyl-pentapeptide-transferase [K01000; EC 2.7.8.13]
  murG (PTI97_05260): undecaprenyldiphospho-muramoylpentapeptide beta-N-acetylglucosaminyltransferase [K02563; EC 2.4.1.227]
  PTI97_00425: M15 family metallopeptidase [K07260; EC 3.4.17.14]
  PTI97_07655: M15 family metallopeptidase [K07260; EC 3.4.17.14]
  PTI97_02040: VanW family protein [K18346]

The pathway described above: Vancomycin resistance - Exiguobacterium marinum
KEGG pathway emm01502
Class: Human Diseases > Drug resistance: antimicrobial
